# Arginine biosynthesis - Intestinibacter bartlettii
KEGG pathway ibr00220
Organism: Intestinibacter bartlettii (Prokaryotes > Bacteria > Clostridia > Intestinibacter)
Projected from a reference pathway through KEGG orthologs, so not all of it need apply to this organism.
Only part of this genome's gene assignments is listed here.
Class: Metabolism > Amino acid metabolism

Ornithine biosynthesis, glutamate => ornithine (module M00028, complete in this genome):
Step 1: L-Glutamate => N-Acetyl-L-glutamate. Acetyl-CoA + L-Glutamate <=> CoA + N-Acetyl-L-glutamate (R00259, EC 2.3.1.1). Catalysed by glutamate N-acetyltransferase / amino-acid N-acetyltransferase: argJ (NQ514_13755).
Step 2: N-Acetyl-L-glutamate => N-Acetyl-L-glutamate 5-phosphate. ATP + N-Acetyl-L-glutamate <=> ADP + N-Acetyl-L-glutamate 5-phosphate (R02649, EC 2.7.2.8). Catalysed by acetylglutamate kinase: argB (NQ514_13750).
Step 3: N-Acetyl-L-glutamate 5-phosphate => N-Acetyl-L-glutamate 5-semialdehyde. N-Acetyl-L-glutamate 5-semialdehyde + Orthophosphate + NADP+ <=> N-Acetyl-L-glutamate 5-phosphate + NADPH + H+ (R03443, EC 1.2.1.38). Catalysed by N-acetyl-gamma-glutamyl-phosphate reductase: argC (NQ514_13760).
Step 4: N-Acetyl-L-glutamate 5-semialdehyde => N-Acetylornithine. N-Acetylornithine + 2-Oxoglutarate <=> N-Acetyl-L-glutamate 5-semialdehyde + L-Glutamate (R02283, EC 2.6.1.11). Catalysed by acetylornithine/N-succinyldiaminopimelate aminotransferase: NQ514_13745.
Step 5: N-Acetylornithine <=> L-Ornithine. N-Acetylornithine + L-Glutamate <=> L-Ornithine + N-Acetyl-L-glutamate (R02282, EC 2.3.1.35). Catalysed by glutamate N-acetyltransferase / amino-acid N-acetyltransferase: argJ.

Arginine biosynthesis, ornithine => arginine (module M00844, complete in this genome):
Step 1: Carbamoyl phosphate + L-Ornithine => L-Citrulline. Carbamoyl phosphate + L-Ornithine <=> Orthophosphate + L-Citrulline (R01398, EC 2.1.3.3). Catalysed by ornithine carbamoyltransferase: argF (NQ514_07775).
Step 2: L-Citrulline + L-Aspartate => N-(L-Arginino)succinate. ATP + L-Citrulline + L-Aspartate <=> AMP + Diphosphate + N-(L-Arginino)succinate (R01954, EC 6.3.4.5). Catalysed by argininosuccinate synthase: NQ514_08925.
Step 3: N-(L-Arginino)succinate => L-Arginine + Fumarate. N-(L-Arginino)succinate <=> Fumarate + L-Arginine (R01086, EC 4.3.2.1). Catalysed by argininosuccinate lyase: argH (NQ514_10590).

Ornithine-ammonia cycle (module M00978, partly present):
Step 1: Ammonia => L-Glutamine. ATP + L-Glutamate + Ammonia <=> ADP + Orthophosphate + L-Glutamine (R00253, EC 6.3.1.2). Catalysed by glutamine synthetase: NQ514_06885, NQ514_07190, NQ514_07195.
Step 2: L-Glutamine => Carbamoyl phosphate. 2 ATP + L-Glutamine + HCO3- + H2O <=> 2 ADP + Orthophosphate + L-Glutamate + Carbamoyl phosphate (R00575, EC 6.3.5.5). Catalysed by carbamoyl-phosphate synthase large subunit: carB (NQ514_00615); carbamoyl-phosphate synthase small subunit: NQ514_00620.
Step 3: Carbamoyl phosphate => L-Citrulline. Reaction R01398 (argF), as in step 1 of module M00844.
Step 4: L-Citrulline => N-(L-Arginino)succinate. Reaction R01954 (NQ514_08925), as in step 2 of module M00844.
Step 5: N-(L-Arginino)succinate => L-Arginine. Reaction R01086 (argH), as in step 3 of module M00844.
Step 6: L-Arginine => CO2 + Ammonia. Reaction R13308.

Further reactions:
L-Glutamate <=> Ammonia. L-Glutamate + NAD+ + H2O <=> 2-Oxoglutarate + Ammonia + NADH + H+ (R00243, EC 1.4.1.2). Catalysed by glutamate dehydrogenase: NQ514_02390.
L-Glutamate <=> Ammonia. L-Glutamate + NADP+ + H2O <=> 2-Oxoglutarate + Ammonia + NADPH + H+ (R00248, EC 1.4.1.4). Catalysed by glutamate dehydrogenase (NADP+): gdhA (NQ514_03440), gdhA (NQ514_03445).
L-Glutamine => Ammonia. L-Glutamine + H2O <=> L-Glutamate + Ammonia (R00256, EC 6.3.5.5). Catalysed by carbamoyl-phosphate synthase large subunit: carB; carbamoyl-phosphate synthase small subunit: NQ514_00620.
2-Oxoglutarate => L-Glutamate. L-Aspartate + 2-Oxoglutarate <=> Oxaloacetate + L-Glutamate (R00355, EC 2.6.1.1). Catalysed by aspartate aminotransferase: NQ514_01860, NQ514_06870.

Modules complete in this genome:
Ornithine biosynthesis, glutamate => ornithine (M00028)
Arginine biosynthesis, ornithine => arginine (M00844)
